Pathway: Ribosome - Sphaerospermopsis kisseleviana
KEGG pathway skv03010
Organism: Sphaerospermopsis kisseleviana (Prokaryotes > Bacteria > Cyanobacteriota > Sphaerospermopsis)
Genes are placed on KEGG's reference pathway by orthology. The organism may not use every step.
Only part of this genome's gene assignments is listed here.
Class: Genetic Information Processing > Translation

## Genes
- rpl1 (NIES73_11860): large subunit ribosomal protein L1 [K02863]
- NIES73_30460: 50S ribosomal protein L16 [K02878]
- NIES73_30540: 50S ribosomal protein L18 [K02881]
- NIES73_32500: ribosomal protein L25-like protein [K02897]
- NIES73_10480: 50S ribosomal protein L27 [K02899]
- rpmI (NIES73_18960): large subunit ribosomal protein L35 [K02916]
- rplI (NIES73_35890): large subunit ribosomal protein L9 [K02939]
- rpsN (NIES73_31650): small subunit ribosomal protein S14 [K02954]
- NIES73_07910: 30S ribosomal protein S16 [K02959]
- NIES73_30480: 30S ribosomal protein S17 [K02961]
